MapMan bin: Amino acid metabolism > degradation > aromatic amino acid > tyrosine > fumarylacetoacetate hydrolase (FAH)
Species: Saccharum spontaneum
Database: MapMan bin assignment (PLAZA 5.0)
Identifier: 4.2.8.4.4
Parent bin: Amino acid metabolism > degradation > aromatic amino acid > tyrosine

Genes assigned to this bin (2):
- Sspon.04G0015770-1A
- Sspon.04G0015770-2C
